Organism: Chlamydomonas reinhardtii
Source: MapMan bin assignment (MapMan 3, JGI v5.5)

Genes assigned to this bin (1):
- CHLRE_09g415700v5 (uncharacterized protein)

MapMan bin: TCA / organic transformation > carbonic anhydrases;PS > carbon concentrating mechanism
Parent bin: TCA / organic transformation > carbonic anhydrases;PS
